MapMan bin: Amino acid metabolism > degradation > proline > proline dehydrogenase
Species: Brassica rapa
Database: MapMan bin assignment (PLAZA 5.0)
Identifier: 4.2.3.1
Parent bin: Amino acid metabolism > degradation > proline

Genes assigned to this bin (4):
- BraA06t26879Z
- BraA04t16827Z
- BraA02t08697Z
- BraA09t36059Z
